# Cell cycle organisation > DNA replication > telomere replication > telomerase ribonucleoprotein complex

Organism: Vanilla planifolia
Source: MapMan bin assignment (PLAZA 5.0)

Cell cycle organisation > DNA replication > telomere replication > telomerase ribonucleoprotein complex > reverse transcriptase protein component TERT (2):
- HPP92_011265
- HPP92_011342

Cell cycle organisation > DNA replication > telomere replication > telomerase ribonucleoprotein complex > associated component POT (2):
- HPP92_005364
- HPP92_005316

Cell cycle organisation > DNA replication > telomere replication > telomerase ribonucleoprotein complex > associated TERT:POT-interacting component ARM (2):
HPP92_004238, HPP92_004260

Identifier: 13.2.5.1
Parent bin: Cell cycle organisation > DNA replication > telomere replication
Child terms with annotated genes: Cell cycle organisation > DNA replication > telomere replication > telomerase ribonucleoprotein complex > reverse transcriptase protein component TERT (2); Cell cycle organisation > DNA replication > telomere replication > telomerase ribonucleoprotein complex > associated component POT (2); Cell cycle organisation > DNA replication > telomere replication > telomerase ribonucleoprotein complex > associated TERT:POT-interacting component ARM (2)
